Organism: Mesohalobacter halotolerans. Proteins placed by automatic annotation (unreviewed entries).

Sub-pathway: 5-aminolevulinate from L-glutamyl-tRNA(Glu)
Step 1 of 2: glutamyl-tRNA reductase (EC 1.2.1.70). Genes: hemA (FCN74_00645, A0A4U5TRS3)
  (S)-4-amino-5-oxopentanoate + tRNA(Glu) + NADP(+) = L-glutamyl-tRNA(Glu) + NADPH + H(+) [RHEA:12344]
Step 2 of 2: glutamate-1-semialdehyde 2,1-aminomutase (EC 5.4.3.8). Genes: hemL (FCN74_04625, A0A4U5TRB8)
  (S)-4-amino-5-oxopentanoate = 5-aminolevulinate [RHEA:14265]

Sub-pathway: coproporphyrinogen-III from 5-aminolevulinate
Step 1 of 4: porphobilinogen synthase (EC 4.2.1.24). Genes: hemB (FCN74_01555, A0A4U5TTE5)
  2 5-aminolevulinate = porphobilinogen + 2 H2O + H(+) [RHEA:24064]
Step 4 of 4: uroporphyrinogen decarboxylase (EC 4.1.1.37). Genes: hemE (FCN74_02535, A0A4V6ALK0)
  uroporphyrinogen III + 4 H(+) = coproporphyrinogen III + 4 CO2 [RHEA:19865]

Sub-pathway: protoporphyrinogen-IX from coproporphyrinogen-III (AdoMet route)
Step 1 of 1: coproporphyrinogen dehydrogenase (EC 1.3.98.3). Genes: hemN (FCN74_06605, A0A4U5TRG9)
  coproporphyrinogen III + 2 S-adenosyl-L-methionine = protoporphyrinogen IX + 2 5'-deoxyadenosine + 2 L-methionine + 2 CO2 [RHEA:15425]

Sub-pathway: protoporphyrin-IX from protoporphyrinogen-IX
Step 1 of 1. Genes: FCN74_00665 (A0A4U5TRS1)
  protoporphyrinogen IX + 3 A = protoporphyrin IX + 3 AH2 [RHEA:62000]

Pathway: protoporphyrin-IX biosynthesis (porphyrin-containing compound metabolism) in Mesohalobacter halotolerans.
